Organism: Croceitalea dokdonensis DOKDO 023. Proteins placed by automatic annotation (unreviewed entries).

Sub-pathway: (R)-pantoate from 3-methyl-2-oxobutanoate
Step 1 of 2: 3-methyl-2-oxobutanoate hydroxymethyltransferase (EC 2.1.2.11). Genes: panB (I595_528, A0A0P7ANR1)
  (6R)-5,10-methylene-5,6,7,8-tetrahydrofolate + 3-methyl-2-oxobutanoate + H2O = 2-dehydropantoate + (6S)-5,6,7,8-tetrahydrofolate [RHEA:11824]

Sub-pathway: beta-alanine from L-aspartate
Step 1 of 1: aspartate 1-decarboxylase (EC 4.1.1.11). Genes: panD (I595_1340, A0A0P7AW71)
  L-aspartate + H(+) = beta-alanine + CO2 [RHEA:19497]

Sub-pathway: (R)-pantothenate from (R)-pantoate and beta-alanine
Step 1 of 1: pantoate--beta-alanine ligase (AMP-forming) (EC 6.3.2.1). Genes: panC (I595_1339, A0A0P7ALX0)
  (R)-pantoate + beta-alanine + ATP = (R)-pantothenate + AMP + diphosphate + H(+) [RHEA:10912]

Pathway: (R)-pantothenate biosynthesis (cofactor biosynthesis) in Croceitalea dokdonensis DOKDO 023.
